# MicroRNAs in cancer - Hylobates moloch (silvery gibbon)
KEGG pathway hmh05206
Organism: Hylobates moloch (silvery gibbon) (Eukaryotes > Animals > Mammals > Primates)
The steps and any description are KEGG's general ones. This genome's genes are matched to them by orthology.
Class: Human Diseases > Cancer: overview

Genes:
- WNT3A (116458095): protein Wnt-3a [K00312]
- WNT3 (116474164): proto-oncogene Wnt-3 [K00312]
- 116464070: heme oxygenase 1 [K00510; EC 1.14.14.18]
- 116464072: heme oxygenase 1 [K00510; EC 1.14.14.18]
- DNMT1 (116478434): DNA (cytosine-5)-methyltransferase 1 isoform X1 [K00558; EC 2.1.1.37]
- PIK3CB (116462105): phosphatidylinositol 4,5-bisphosphate 3-kinase catalytic subunit beta isoform isoform X1 [K00922; EC 2.7.1.153]
- PIK3CA (116481263): phosphatidylinositol 4,5-bisphosphate 3-kinase catalytic subunit alpha isoform isoform X1 [K00922; EC 2.7.1.153]
- PIK3CD (116812889): phosphatidylinositol 4,5-bisphosphate 3-kinase catalytic subunit delta isoform isoform X1 [K00922; EC 2.7.1.153]
- PTEN (116457897): phosphatidylinositol 3,4,5-trisphosphate 3-phosphatase and dual-specificity protein phosphatase PTEN isoform X2 [K01110; EC 3.1.3.16, 3.1.3.48, 3.1.3.67]
- 116484246: phosphatidylinositol 3,4,5-trisphosphate 3-phosphatase and dual-specificity protein phosphatase PTEN-like [K01110; EC 3.1.3.16, 3.1.3.48, 3.1.3.67]
- PLCG1 (116461010): 1-phosphatidylinositol 4,5-bisphosphate phosphodiesterase gamma-1 isoform X1 [K01116; EC 3.1.4.11]
- PLAU (116459781): urokinase-type plasminogen activator [K01348; EC 3.4.21.73]
- MMP9 (116461334): matrix metalloproteinase-9 isoform X2 [K01403; EC 3.4.24.35]
- GLS2 (116480904): glutaminase liver isoform, mitochondrial isoform X1 [K01425; EC 3.5.1.2]
- GLS (116810531): glutaminase kidney isoform, mitochondrial isoform X1 [K01425; EC 3.5.1.2]
- APC (116470936): adenomatous polyposis coli protein isoform X1 [K02085]
- APC2 (116483925): adenomatous polyposis coli protein 2 isoform X1 [K02085]
- CDK6 (116814109): cyclin-dependent kinase 6 isoform X1 [K02091; EC 2.7.11.22]
- BCL2 (116468493): apoptosis regulator Bcl-2 [K02161]
- CASP3 (116466067): caspase-3 isoform X1 [K02187; EC 3.4.22.56]
- FZD3 (116461764): frizzled-3 [K02329]
- MCL1 (116469481): induced myeloid leukemia cell differentiation protein Mcl-1 isoform X1 [K02539]
- NFKB1 (116483343): nuclear factor NF-kappa-B p105 subunit isoform X1 [K02580]
- NOTCH1 (116475873): neurogenic locus notch homolog protein 1 isoform X1 [K02599]
- PIK3R1 (116462749): phosphatidylinositol 3-kinase regulatory subunit alpha isoform X1 [K02649]
- PIK3R3 (116473104): phosphatidylinositol 3-kinase regulatory subunit gamma isoform X2 [K02649]
- PIK3R2 (116478691): phosphatidylinositol 3-kinase regulatory subunit beta [K02649]
- PRKCA (116483969): protein kinase C alpha type [K02677; EC 2.7.11.13]
- HRAS (116466571): GTPase HRas isoform X3 [K02833]
- SOS1 (116484062): son of sevenless homolog 1 isoform X1 [K03099]
- SOS2 (116484470): son of sevenless homolog 2 isoform X1 [K03099]
- PDGFA (116462932): platelet-derived growth factor subunit A isoform X1 [K04359]
- EGFR (116812436): epidermal growth factor receptor [K04361; EC 2.7.10.1]
- PDGFRA (116467343): platelet-derived growth factor receptor alpha [K04363; EC 2.7.10.1]
- GRB2 (116484153): growth factor receptor-bound protein 2 [K04364]
- RAF1 (116466754): RAF proto-oncogene serine/threonine-protein kinase isoform X1 [K04366; EC 2.7.11.1]
- MAP2K1 (116482295): dual specificity mitogen-activated protein kinase kinase 1 [K04368; EC 2.7.12.2]
- MAP2K2 (116483548): dual specificity mitogen-activated protein kinase kinase 2 [K04369; EC 2.7.12.2]
- 116814342: dual specificity mitogen-activated protein kinase kinase 2-like [K04369; EC 2.7.12.2]
- MAPK1 (116459126): mitogen-activated protein kinase 1 [K04371; EC 2.7.11.24]
- MAPK3 (116470222): mitogen-activated protein kinase 3 [K04371; EC 2.7.11.24]
- MYC (116813588): myc proto-oncogene protein [K04377]
- STMN1 (116813101): stathmin [K04381]
- CRK (116458283): adapter molecule crk isoform X1 [K04438]
- CRKL (116458915): crk-like protein [K04438]
- RPS6KA5 (116456094): ribosomal protein S6 kinase alpha-5 isoform X1 [K04445; EC 2.7.11.1]
- TP53 (116459052): cellular tumor antigen p53 [K04451]
- MAPK7 (116483083): mitogen-activated protein kinase 7 isoform X1 [K04464; EC 2.7.11.24]
- EP300 (116458301): histone acetyltransferase p300 [K04498; EC 2.3.1.48]
- CREBBP (116462715): CREB-binding protein isoform X1 [K04498; EC 2.3.1.48]
- CCND1 (116469117): G1/S-specific cyclin-D1 [K04503]
- 116469279: transforming protein RhoA-like [K04513]
- RHOA (116473478): transforming protein RhoA [K04513]
- ROCK1 (116468684): rho-associated protein kinase 1 isoform X1 [K04514; EC 2.7.11.39]
- BMPR2 (116810431): bone morphogenetic protein receptor type-2 isoform X1 [K04671; EC 2.7.11.30]
- STAT3 (116474863): signal transducer and activator of transcription 3 isoform X1 [K04692]
- SOCS1 (116462317): suppressor of cytokine signaling 1 [K04694]
- PIM1 (116459964): serine/threonine-protein kinase pim-1 [K04702; EC 2.7.11.1]
- ATM (116476898): serine-protein kinase ATM isoform X1 [K04728; EC 2.7.11.1]
- ERBB2 (116474757): receptor tyrosine-protein kinase erbB-2 isoform X1 [K05083; EC 2.7.10.1]
- ERBB3 (116480929): receptor tyrosine-protein kinase erbB-3 [K05084; EC 2.7.10.1]
- PDGFRB (116471711): platelet-derived growth factor receptor beta [K05089; EC 2.7.10.1]
- FGFR3 (116456707): fibroblast growth factor receptor 3 isoform X5 [K05094; EC 2.7.10.1]
- MET (116814273): hepatocyte growth factor receptor [K05099; EC 2.7.10.1]
- VEGFA (116459737): vascular endothelial growth factor A, long form isoform X1 [K05448]
- EFNA1 (116469334): ephrin-A1 [K05462]
- EFNA3 (116469337): ephrin-A3 isoform X1 [K05462]
- EFNA4 (116469338): ephrin-A4 isoform X1 [K05462]
- EFNA5 (116470959): ephrin-A5 isoform X1 [K05462]
- EFNA2 (116483932): ephrin-A2 [K05462]
- ABCB1 (116814141): ATP-dependent translocase ABCB1 isoform X1 [K05658; EC 7.6.2.2]
- ABCC1 (116462737): LOW QUALITY PROTEIN: multidrug resistance-associated protein 1 [K05665; EC 7.6.2.3]
- PAK4 (116480719): serine/threonine-protein kinase PAK 4 isoform X1 [K05734; EC 2.7.11.1]
- RDX (116476910): radixin isoform X1 [K05762]
- PLCG2 (116470775): 1-phosphatidylinositol 4,5-bisphosphate phosphodiesterase gamma-2 isoform X1 [K05859; EC 3.1.4.11]
- CDC25B (116461428): M-phase inducer phosphatase 2 isoform X1 [K05866; EC 3.1.3.48]
- 116474369: LOW QUALITY PROTEIN: M-phase inducer phosphatase 2-like [K05866; EC 3.1.3.48]
- CDC25C (116471552): M-phase inducer phosphatase 3 isoform X1 [K05867; EC 3.1.3.48]
- HDAC2 (116471149): histone deacetylase 2 [K06067; EC 3.5.1.98]
- HDAC1 (116472879): histone deacetylase 1 isoform X1 [K06067; EC 3.5.1.98]
- TNXB (116459782): tenascin-X [K06252]
- TNR (116473198): tenascin-R isoform X1 [K06252]
- TNN (116473202): tenascin-N [K06252]
- TNC (116475587): tenascin [K06252]
- CD44 (116476359): CD44 antigen isoform X2 [K06256]
- SHC1 (116469345): SHC-transforming protein 1 isoform X1 [K06279]
- ITGA5 (116480965): integrin alpha-5 [K06484]
- ITGB3 (116475015): integrin beta-3 [K06493]
- ABL1 (116475772): tyrosine-protein kinase ABL1 isoform X1 [K06619; EC 2.7.10.2]
- E2F3 (116459750): transcription factor E2F3 isoform X2 [K06620]
- 116458431: cyclin-dependent kinase inhibitor 2A [K06621]
- CDKN1B (116472702): cyclin-dependent kinase inhibitor 1B [K06624]
- CDKN1A (116460475): cyclin-dependent kinase inhibitor 1 isoform X1 [K06625]
- CCNE1 (116478827): G1/S-specific cyclin-E1 isoform X1 [K06626]
- CCNE2 (116813431): G1/S-specific cyclin-E2 isoform X1 [K06626]
- MDM2 (116478988): E3 ubiquitin-protein ligase Mdm2 isoform X2 [K06643; EC 2.3.2.27]
- CDC25A (116473518): M-phase inducer phosphatase 1 isoform X1 [K06645; EC 3.1.3.48]
- IRS2 (116467557): insulin receptor substrate 2 [K07187]
- MTOR (116812918): serine/threonine-protein kinase mTOR isoform X1 [K07203; EC 2.7.11.1]
- RPTOR (116483190): regulatory-associated protein of mTOR [K07204]
- IKBKB (116461632): inhibitor of nuclear factor kappa-B kinase subunit beta isoform X1 [K07209; EC 2.7.11.10]
- 116483024: cytochrome P450 1B1 [K07410; EC 1.14.14.1]
- 116461006: 1,25-dihydroxyvitamin D(3) 24-hydroxylase, mitochondrial isoform X1 [K07436; EC 1.14.15.16]
- VIM (116475444): vimentin [K07606]
- KRAS (116472788): GTPase KRas isoform X1 [K07827]
- NRAS (116469568): GTPase NRas [K07828]
- MMP16 (116813390): matrix metalloproteinase-16 (membrane-inserted) [K07996; EC 3.4.24.-]
- EZR (116473487): ezrin isoform X1 [K08007]
- DDIT4 (116459242): DNA damage-inducible transcript 4 protein [K08270]
- ST14 (116476234): suppressor of tumorigenicity 14 protein [K08670; EC 3.4.21.109]
- HMGA2 (116478964): high mobility group AT-hook protein 2 [K09283]
- HOXD10 (116809517): homrobox protein Hox-D10 [K09295]
- ZEB1 (116461948): zinc finger homeobox protein 1 [K09299]
- E2F2 (116813063): transcription factor E2F2 isoform X1 [K09389]
- RASSF1 (116473443): ras association domain-containing protein 1 isoform X1 [K09850]
- MDM4 (116457253): protein Mdm4 isoform X1 [K10127]
- SERPINB5 (116468489): serpin B5 [K10139]
- CCNG1 (116471809): cyclin G1 [K10145]
- TP63 (116479960): tumor protein p63 [K10149]
- CCND2 (116472548): G1/S-specific cyclin-D2 [K10151]
- TPM1 (116482487): tropomyosin alpha-1 chain isoform X25 [K10373]
- UBE2I (116462446): SUMO-conjugating enzyme UBC9 isoform X1 [K10577]
- BRCA1 (116474903): breast cancer type 1 susceptibility protein isoform X1 [K10605; EC 2.3.2.27]
- HDAC5 (116474930): histone deacetylase 5 isoform X1 [K11406; EC 3.5.1.98]
- HDAC4 (116814535): histone deacetylase 4 isoform X1 [K11406; EC 3.5.1.98]
- SIRT1 (116458587): NAD-dependent protein deacetylase sirtuin-1 isoform X1 [K11411; EC 2.3.1.286]
- EZH2 (116814486): histone-lysine N-methyltransferase EZH2 isoform X1 [K11430; EC 2.1.1.356]
- BMI1 (116478062): polycomb group RING finger protein 4 [K11459]
- DICER1 (116456361): endoribonuclease Dicer [K11592; EC 3.1.26.-]
- PTGS2 (116457725): prostaglandin G/H synthase 2 [K11987; EC 1.14.99.1]
- TRIM71 (116473696): E3 ubiquitin-protein ligase TRIM71 [K12035; EC 2.3.2.27]
- MARCKS (116471139): myristoylated alanine-rich C-kinase substrate [K12561]
- HNRNPK (116475197): heterogeneous nuclear ribonucleoprotein K [K12886]
- TGFB2 (116457529): transforming growth factor beta-2 proprotein isoform X1 [K13376]
- SLC7A1 (116467113): high affinity cationic amino acid transporter 1 [K13863]
- BAK1 (116459971): bcl-2 homologous antagonist/killer isoform X1 [K14021]
- 116813623: LOW QUALITY PROTEIN: bcl-2 homologous antagonist/killer-like [K14021]
- SLC45A3 (116457492): solute carrier family 45 member 3 [K15379]
- IRS1 (116810145): insulin receptor substrate 1 [K16172]
- BCL2L11 (116483374): bcl-2-like protein 11 isoform X2 [K16341]
- THBS1 (116481505): thrombospondin-1 [K16857]
- PDCD4 (116483714): programmed cell death protein 4 [K16865]
- TIMP3 (116459441): metalloproteinase inhibitor 3 [K16866]
- SPRY2 (116467372): protein sprouty homolog 2 [K17383]
- PDGFB (116458711): platelet-derived growth factor subunit B [K17386]
- KIF23 (116482492): kinesin-like protein KIF23 isoform X1 [K17387]
- CDCA5 (116468982): sororin isoform X2 [K17390]
- IGF2BP1 (116474675): insulin-like growth factor 2 mRNA-binding protein 1 [K17391]
- DNMT3A (116480415): DNA (cytosine-5)-methyltransferase 3A isoform X2 [K17398; EC 2.1.1.37]
- ZFPM2 (116813508): zinc finger protein ZFPM2 [K17442]
- SHC4 (116481523): SHC-transforming protein 4 [K17449]
- E2F1 (116461337): transcription factor E2F1 [K17454]
- BMF (116482427): Bcl-2-modifying factor [K17460]
- RECK (116475082): reversion-inducing-cysteine-rich protein with kazal motifs [K17461]
- PRKCE (116483166): protein kinase C epsilon type isoform X1 [K18050; EC 2.7.11.13]
- PRKCB (116471147): protein kinase C beta type isoform X1 [K19662; EC 2.7.11.13]
- PRKCG (116479165): protein kinase C gamma type [K19663; EC 2.7.11.13]
- NOTCH2 (116467995): neurogenic locus notch homolog protein 2 isoform X1 [K20994]
- NOTCH3 (116478614): neurogenic locus notch homolog protein 3 [K20995]
- NOTCH4 (116460324): neurogenic locus notch homolog protein 4 [K20996]
- FSCN1 (116810296): fascin [K23551]
- ZEB2 (116462911): zinc finger homeobox protein 2 [K23560]
- SOX4 (116459709): transcription factor SOX4 (SOX group C) [K23581]
- FOXP1 (116466654): forkhead box protein P1 [K23582]
